Membrane Lipid Metabolism in Pseudonocardia dioxanivorans CB1190
Subsystem of EMBL GEMs Pseudonocardia dioxanivorans CB1190, a genome-scale metabolic model of Pseudonocardia dioxanivorans CB1190. It holds 51 reactions and 36 genes.
The model file names no subsystems; reactions are grouped by the subsystem or pathway that their identifiers have in BiGG, VMH, KEGG or MetaCyc, so a group may be only a fragment of its pathway.

1. Acyl-CoA dehydrogenase (butanoyl-CoA), EC 1.3.99.3
   Butanoyl-CoA + FAD ⇌ Crotonoyl-CoA + FADH2  (cytosol)
   Genes: WP_013673366.1 or WP_013673524.1 or WP_013675759.1 or WP_013676609.1 or WP_013677531.1 or WP_013678196.1 or WP_013678280.1 or WP_041760201.1 or WP_041761766.1

2. 3-hydroxyacyl-CoA dehydratase (3-hydroxybutanoyl-CoA), EC 4.2.1.55
   (S)-3-Hydroxybutanoyl-CoA ⇌ Crotonoyl-CoA + H2O  (cytosol)
   Genes: WP_013672721.1 or WP_013673664.1 or WP_013673865.1 or WP_013674225.1 or WP_013674631.1 or WP_013674802.1 or WP_013677952.1 or WP_013678745.1 or WP_041759425.1

3. Acyl-CoA dehydrogenase (hexanoyl-CoA), EC 1.3.99.3
   FAD + Hexanoyl-CoA (n-C6:0CoA) ⇌ FADH2 + Trans-Hex-2-enoyl-CoA  (cytosol)
   Genes: WP_013673366.1 or WP_013673524.1 or WP_013675759.1 or WP_013676609.1 or WP_013677531.1 or WP_013678196.1 or WP_013678280.1 or WP_041760201.1 or WP_041761766.1

4. 3-hydroxyacyl-CoA dehydratase (3-hydroxyhexanoyl-CoA), EC 4.2.1.74
   (S)-3-Hydroxyhexanoyl-CoA ⇌ H2O + Trans-Hex-2-enoyl-CoA  (cytosol)
   Genes: WP_013672721.1 or WP_013673664.1 or WP_013673865.1 or WP_013674225.1 or WP_013674631.1 or WP_013674802.1 or WP_013677319.1 or WP_013677952.1 or WP_041759425.1

5. Acyl-CoA dehydrogenase (octanoyl-CoA), EC 1.3.99.3
   FAD + Octanoyl-CoA (n-C8:0CoA) ⇌ FADH2 + Trans-Oct-2-enoyl-CoA  (cytosol)
   Genes: WP_013673366.1 or WP_013673524.1 or WP_013676609.1 or WP_013677531.1 or WP_013678196.1 or WP_013678280.1 or WP_041760201.1 or WP_041761766.1

6. 3-hydroxyacyl-CoA dehydratase (3-hydroxyoctanoyl-CoA), EC 4.2.1.74
   (S)-3-Hydroxyoctanoyl-CoA ⇌ H2O + Trans-Oct-2-enoyl-CoA  (cytosol)
   Genes: WP_013672721.1 or WP_013673664.1 or WP_013673865.1 or WP_013674225.1 or WP_013674631.1 or WP_013674802.1 or WP_013677319.1 or WP_013677952.1 or WP_041759425.1

7. Acyl-CoA dehydrogenase (dodecanoyl-CoA), EC 1.3.99.3
   Dodecanoyl-CoA (n-C12:0CoA) + FAD → Trans-Dodec-2-enoyl-CoA + FADH2  (cytosol)
   Genes: WP_013673366.1 or WP_013673524.1 or WP_013676609.1 or WP_013677531.1 or WP_013678196.1 or WP_013678280.1 or WP_041760201.1 or WP_041761766.1

8. 3-hydroxyacyl-CoA dehydratase (3-hydroxydodecanoyl-CoA), EC 4.2.1.74
   (S)-3-Hydroxydodecanoyl-CoA ⇌ Trans-Dodec-2-enoyl-CoA + H2O  (cytosol)
   Genes: WP_013672721.1 or WP_013673664.1 or WP_013673865.1 or WP_013674225.1 or WP_013674631.1 or WP_013674802.1 or WP_013677952.1 or WP_041759425.1

9. Acyl-CoA dehydrogenase (tetradecanoyl-CoA), EC 1.3.99.3
   FAD + Tetradecanoyl-CoA (n-C14:0CoA) ⇌ FADH2 + Trans-Tetradec-2-enoyl-CoA  (cytosol)
   Genes: WP_013673366.1 or WP_013673524.1 or WP_013676609.1 or WP_013677531.1 or WP_013678196.1 or WP_013678280.1 or WP_041760201.1 or WP_041761766.1

10. 3-cis-2-trans-enoyl-CoA isomerase, EC 5.3.3.8
   Tetradecenoyl-CoA (n-C14:1CoA) ⇌ Trans-Tetradec-2-enoyl-CoA  (cytosol)
   Genes: WP_013672721.1 or WP_013673865.1 or WP_013674225.1 or WP_013674631.1 or WP_013674802.1 or WP_013677952.1 or WP_041759425.1

11. 3-hydroxyacyl-CoA dehydratase (3-hydroxytetradecanoyl-CoA), EC 4.2.1.74
   (S)-3-Hydroxytetradecanoyl-CoA ⇌ H2O + Trans-Tetradec-2-enoyl-CoA  (cytosol)
   Genes: WP_013672721.1 or WP_013673664.1 or WP_013673865.1 or WP_013674225.1 or WP_013674631.1 or WP_013674802.1 or WP_013677319.1 or WP_013677952.1 or WP_041759425.1

12. Acyl-CoA dehydrogenase (octadecanoyl-CoA)
   FAD + Stearoyl-CoA (n-C18:0CoA) ⇌ FADH2 + Trans-Octadec-2-enoyl-CoA  (cytosol)
   Genes: WP_013673366.1 or WP_013673524.1 or WP_013676609.1 or WP_013677531.1 or WP_013678196.1 or WP_013678280.1 or WP_041760201.1 or WP_041761766.1

13. 3-cis-2-trans-enoyl-CoA isomerase, EC 5.3.3.8
   Octadecenoyl-CoA (n-C18:1CoA) ⇌ Trans-Octadec-2-enoyl-CoA  (cytosol)
   Genes: WP_013672721.1 or WP_013673865.1 or WP_013674225.1 or WP_013674631.1 or WP_013674802.1 or WP_013677952.1 or WP_041759425.1

14. 3-hydroxyacyl-CoA dehydratase (3-hydroxyoctadecanoyl-CoA), EC 4.2.1.134
   (S)-3-Hydroxyoctadecanoyl-CoA ⇌ H2O + Trans-Octadec-2-enoyl-CoA  (cytosol)
   Genes: WP_013672721.1 or WP_013673664.1 or WP_013673865.1 or WP_013674225.1 or WP_013674631.1 or WP_013674802.1 or WP_013677952.1 or WP_041759425.1

15. 3-cis-2-trans-enoyl-CoA isomerase, EC 5.3.3.8
   Hexadecenoyl-CoA (n-C16:1CoA) ⇌ Trans-Hexadec-2-enoyl-CoA  (cytosol)
   Genes: WP_013672721.1 or WP_013673865.1 or WP_013674225.1 or WP_013674631.1 or WP_013674802.1 or WP_013677952.1 or WP_041759425.1

16. Acyl-CoA dehydrogenase (hexadecanoyl-CoA), EC 1.3.99.3
   FAD + Palmitoyl-CoA (n-C16:0CoA) ⇌ FADH2 + Trans-Hexadec-2-enoyl-CoA  (cytosol)
   Genes: WP_013673366.1 or WP_013673524.1 or WP_013676609.1 or WP_013677531.1 or WP_013678196.1 or WP_013678280.1 or WP_041760201.1 or WP_041761766.1

17. 3-hydroxyacyl-CoA dehydratase (3-hydroxyhexadecanoyl-CoA), EC 4.2.1.74
   (S)-3-Hydroxyhexadecanoyl-CoA ⇌ H2O + Trans-Hexadec-2-enoyl-CoA  (cytosol)
   Genes: WP_013672721.1 or WP_013673664.1 or WP_013673865.1 or WP_013674225.1 or WP_013674631.1 or WP_013674802.1 or WP_013677319.1 or WP_013677952.1 or WP_041759425.1

18. Acetyl-CoA C-acetyltransferase, EC 2.3.1.9
   2 Acetyl-CoA ⇌ Acetoacetyl-CoA + CoA  (cytosol)
   Genes: WP_013672977.1 or WP_013673505.1 or WP_013673882.1 or WP_013674760.1 or WP_013676972.1 or WP_013677534.1 or WP_013678140.1 or WP_013678166.1 or WP_013678749.1

19. 3-hydroxyacyl-CoA dehydrogenase (acetoacetyl-CoA), EC 1.1.1.35
   Acetoacetyl-CoA + H+ + NADH ⇌ (S)-3-Hydroxybutanoyl-CoA + NAD+  (cytosol)
   Genes: WP_013673664.1 or WP_013673877.1

20. 3-hydroxyacyl-CoA dehydrogenase (acetoacetyl-CoA), EC 1.1.1.35
   (S)-3-Hydroxybutanoyl-CoA + NAD+ → Acetoacetyl-CoA + H+ + NADH  (cytosol)
   Genes: WP_013673664.1 or WP_013676081.1 or WP_013678745.1

21. 3-ketoacyl-CoA thiolase, EC 2.3.1.9
   Acetoacetyl-CoA + CoA → 2 Acetyl-CoA  (cytosol)
   Genes: WP_013676972.1 or WP_013678166.1

22. Acetyl-CoA C-acyltransferase (butanoyl-CoA) (r), EC 2.3.1.9
   Acetyl-CoA + Butanoyl-CoA ⇌ 3-Oxohexanoyl-CoA + CoA  (cytosol)
   Genes: WP_013673124.1 or WP_013674760.1 or WP_013676972.1 or WP_013677534.1 or WP_013678140.1 or WP_013678166.1 or WP_013678749.1

23. 3-hydroxyacyl-CoA dehydrogenase (3-oxohexanoyl-CoA), EC 1.1.1.35
   3-Oxohexanoyl-CoA + H+ + NADH ⇌ (S)-3-Hydroxyhexanoyl-CoA + NAD+  (cytosol)
   Genes: WP_013673664.1 or WP_013673877.1

24. 3-hydroxyacyl-CoA dehydrogenase (3-oxohexanoyl-CoA), EC 1.1.1.35
   (S)-3-Hydroxyhexanoyl-CoA + NAD+ → 3-Oxohexanoyl-CoA + H+ + NADH  (cytosol)
   Genes: WP_013673664.1 or WP_013676081.1

25. Acetyl-CoA C-acyltransferase (hexanoyl-CoA) (r), EC 2.3.1.9
   Acetyl-CoA + Hexanoyl-CoA (n-C6:0CoA) ⇌ 3-Oxooctanoyl-CoA + CoA  (cytosol)
   Genes: WP_013673124.1 or WP_013674760.1 or WP_013676972.1 or WP_013677534.1 or WP_013678140.1 or WP_013678166.1 or WP_013678749.1

26. 3-hydroxyacyl-CoA dehydrogenase (3-oxooctanoyl-CoA), EC 1.1.1.35
   3-Oxooctanoyl-CoA + H+ + NADH ⇌ (S)-3-Hydroxyoctanoyl-CoA + NAD+  (cytosol)
   Genes: WP_013673664.1 or WP_013673877.1

27. 3-hydroxyacyl-CoA dehydrogenase (3-oxooctanoyl-CoA), EC 1.1.1.35
   (S)-3-Hydroxyoctanoyl-CoA + NAD+ → 3-Oxooctanoyl-CoA + H+ + NADH  (cytosol)
   Genes: WP_013673664.1 or WP_013676081.1

28. Acetyl-CoA C-acyltransferase (octanoyl-CoA) (r), EC 2.3.1.9
   Acetyl-CoA + Octanoyl-CoA (n-C8:0CoA) ⇌ 3-Oxodecanoyl-CoA + CoA  (cytosol)
   Genes: WP_013673124.1 or WP_013674760.1 or WP_013676972.1 or WP_013677534.1 or WP_013678140.1 or WP_013678166.1 or WP_013678749.1

29. 3-hydroxyacyl-CoA dehydrogenase (3-oxodecanoyl-CoA), EC 1.1.1.35
   3-Oxodecanoyl-CoA + H+ + NADH ⇌ (S)-3-Hydroxydecanoyl-CoA + NAD+  (cytosol)
   Genes: WP_013673664.1 or WP_013673877.1

30. 3-hydroxyacyl-CoA dehydratase (3-hydroxydecanoyl-CoA), EC 4.2.1.74
   (S)-3-Hydroxydecanoyl-CoA ⇌ Trans-Dec-2-enoyl-CoA + H2O  (cytosol)
   Genes: WP_013672721.1 or WP_013673664.1 or WP_013673865.1 or WP_013674225.1 or WP_013674631.1 or WP_013674802.1 or WP_013677319.1 or WP_013677952.1 or WP_041759425.1

31. Acyl-CoA dehydrogenase (decanoyl-CoA), EC 1.3.99.3
   Decanoyl-CoA (n-C10:0CoA) + FAD ⇌ Trans-Dec-2-enoyl-CoA + FADH2  (cytosol)
   Genes: WP_013673366.1 or WP_013673524.1 or WP_013676609.1 or WP_013677531.1 or WP_013678196.1 or WP_013678280.1 or WP_041760201.1 or WP_041761766.1

32. 3-hydroxyacyl-CoA dehydrogenase (3-oxodecanoyl-CoA), EC 1.1.1.35
   (S)-3-Hydroxydecanoyl-CoA + NAD+ → 3-Oxodecanoyl-CoA + H+ + NADH  (cytosol)
   Genes: WP_013673664.1 or WP_013676081.1

33. Acetyl-CoA C-acyltransferase (dodecanoyl-CoA) (r), EC 2.3.1.9
   Acetyl-CoA + Dodecanoyl-CoA (n-C12:0CoA) ⇌ 3-Oxotetradecanoyl-CoA + CoA  (cytosol)
   Genes: WP_013674760.1 or WP_013676972.1 or WP_013677534.1 or WP_013678140.1 or WP_013678166.1 or WP_013678749.1

34. 3-hydroxyacyl-CoA dehydrogenase (3-oxotetradecanoyl-CoA), EC 1.1.1.35
   3-Oxotetradecanoyl-CoA + H+ + NADH ⇌ (S)-3-Hydroxytetradecanoyl-CoA + NAD+  (cytosol)
   Genes: WP_013673664.1 or WP_013673877.1

35. 3-hydroxyacyl-CoA dehydrogenase (3-oxotetradecanoyl-CoA), EC 1.1.1.35
   (S)-3-Hydroxytetradecanoyl-CoA + NAD+ → 3-Oxotetradecanoyl-CoA + H+ + NADH  (cytosol)
   Genes: WP_013673664.1 or WP_013676081.1

36. Acetyl-CoA C-acyltransferase (tetradecanoyl-CoA) (r), EC 2.3.1.9
   Acetyl-CoA + Tetradecanoyl-CoA (n-C14:0CoA) ⇌ 3-Oxohexadecanoyl-CoA + CoA  (cytosol)
   Genes: WP_013673124.1 or WP_013674760.1 or WP_013676972.1 or WP_013677534.1 or WP_013678140.1 or WP_013678166.1 or WP_013678749.1

37. 3-hydroxyacyl-CoA dehydrogenase (3-oxohexadecanoyl-CoA), EC 1.1.1.35
   3-Oxohexadecanoyl-CoA + H+ + NADH ⇌ (S)-3-Hydroxyhexadecanoyl-CoA + NAD+  (cytosol)
   Genes: WP_013673664.1 or WP_013673877.1

38. 3-hydroxyacyl-CoA dehydrogenase (3-oxohexadecanoyl-CoA), EC 1.1.1.35
   (S)-3-Hydroxyhexadecanoyl-CoA + NAD+ → 3-Oxohexadecanoyl-CoA + H+ + NADH  (cytosol)
   Genes: WP_013673664.1 or WP_013676081.1

39. Acetyl-CoA acyltransferase (hexadecanoyl-CoA), (r)
   3-Oxooctadecanoyl-CoA + CoA ⇌ Acetyl-CoA + Palmitoyl-CoA (n-C16:0CoA)  (cytosol)
   Genes: WP_013674760.1 or WP_013676972.1 or WP_013677534.1 or WP_013678140.1 or WP_013678166.1

40. Acetyl-CoA carboxylase, EC 6.4.1.2
   Acetyl-CoA + ATP + Bicarbonate → ADP + H+ + Malonyl-CoA + Phosphate  (cytosol)
   Genes: WP_013675086.1 and WP_013677301.1

41. Malonyl-CoA-ACP transacylase, EC 2.3.1.86
   Acyl carrier protein + Malonyl-CoA ⇌ CoA + Malonyl-[acyl-carrier protein]  (cytosol)
   Genes: WP_041759506.1

42. Beta-ketoacyl-ACP synthase, EC 2.3.1.86
   Acetyl-ACP + H+ + Malonyl-[acyl-carrier protein] → Acyl carrier protein + Acetoacetyl-ACP + CO2  (cytosol)
   Genes: WP_013672713.1

43. Acetyl-CoA ACP transacylase, EC 2.3.1.86
   Acyl carrier protein + Acetyl-CoA ⇌ Acetyl-ACP + CoA  (cytosol)
   Genes: WP_013672713.1

44. Beta-ketoacyl-ACP synthase (2), EC 2.3.1.180
   Acetyl-CoA + H+ + Malonyl-[acyl-carrier protein] → Acetoacetyl-ACP + CO2 + CoA  (cytosol)
   Genes: WP_013672713.1

45. 3-hydroxy-myristoyl-ACP synthesis
   Dodecanoyl-ACP (n-C12:0ACP) + 2 H+ + Malonyl-[acyl-carrier protein] + NADPH → (R)-3-Hydroxytetradecanoyl-[acyl-carrier protein] + Acyl carrier protein + CO2 + NADP+  (cytosol)
   Genes: WP_013672713.1 and WP_013673975.1

46. Malonyl-ACP decarboxylase, EC 4.1.1.87
   H+ + Malonyl-[acyl-carrier protein] → Acetyl-ACP + CO2  (cytosol)
   Genes: WP_013672713.1

47. Acetyl-CoA C-acyltransferase (decanoyl-CoA) (r), EC 2.3.1.9
   3-Oxododecanoyl-CoA + CoA → Acetyl-CoA + Decanoyl-CoA (n-C10:0CoA)  (cytosol)
   Genes: WP_013674760.1 or WP_013676972.1 or WP_013677534.1 or WP_013678140.1 or WP_013678166.1 or WP_013678749.1

48. 3-hydroxyacyl-CoA dehydrogenase (3-oxododecanoyl-CoA), EC 1.1.1.35
   3-Oxododecanoyl-CoA + H+ + NADH ⇌ (S)-3-Hydroxydodecanoyl-CoA + NAD+  (cytosol)
   Genes: WP_013673664.1 or WP_013673877.1

49. 3-hydroxyacyl-CoA dehydrogenase (3-oxododecanoyl-CoA), EC 1.1.1.35
   (S)-3-Hydroxydodecanoyl-CoA + NAD+ → 3-Oxododecanoyl-CoA + H+ + NADH  (cytosol)
   Genes: WP_013673664.1 or WP_013676081.1

50. 3-hydroxyacyl-CoA dehydrogenase (3-oxooctadecanoyl-CoA), peroxisomal, EC 1.1.1.35
   3-Oxooctadecanoyl-CoA + H+ + NADH ⇌ (S)-3-Hydroxyoctadecanoyl-CoA + NAD+  (cytosol)
   Genes: WP_013673664.1 or WP_013673877.1

51. 3-hydroxyacyl-CoA dehydrogenase (3-oxooctadecanoyl-CoA), EC 1.1.1.35
   (S)-3-Hydroxyoctadecanoyl-CoA + NAD+ → 3-Oxooctadecanoyl-CoA + H+ + NADH  (cytosol)
   Genes: WP_013673664.1

Genes: WP_013672977.1, WP_013673505.1, WP_013673882.1, WP_013674760.1, WP_013676972.1, WP_013677534.1, WP_013678140.1, WP_013678166.1, WP_013678749.1, WP_013673124.1, WP_013675086.1, WP_013677301.1, WP_013673366.1, WP_013673524.1, WP_013675759.1, WP_013676609.1, WP_013677531.1, WP_013678196.1, WP_013678280.1, WP_041760201.1, WP_041761766.1, WP_013672713.1, WP_013672721.1, WP_013673865.1, WP_013674225.1, WP_013674631.1, WP_013674802.1, WP_013677952.1, WP_041759425.1, WP_013673664.1, WP_013678745.1, WP_013677319.1, WP_013673877.1, WP_013676081.1, WP_013673975.1, WP_041759506.1